A KEGG organism pathway
Organism: Paenibacillus riograndensis (Prokaryotes > Bacteria > Bacilli > Paenibacillus)
Projected from a reference pathway through KEGG orthologs, so not all of it need apply to this organism.

Reactions:
  L-Glutamate => L-Glutamyl 5-phosphate. ATP + L-Glutamate <=> ADP + L-Glutamyl 5-phosphate (R00239, EC 2.7.2.11). Catalysed by glutamate 5-kinase: proB (PRIO_4422).
  L-Glutamyl 5-phosphate => L-Glutamate 5-semialdehyde. L-Glutamate 5-semialdehyde + Orthophosphate + NADP+ <=> L-Glutamyl 5-phosphate + NADPH + H+ (R03313, EC 1.2.1.41). Catalysed by glutamate-5-semialdehyde dehydrogenase: proA (PRIO_4423).

This pathway is Carbapenem biosynthesis - Paenibacillus riograndensis.
KEGG pathway pri00332
Class: Metabolism > Biosynthesis of other secondary metabolites

Carbapenems are broad-spectrum beta-lactam antibiotics, which are often considered as the antibiotics of last resort. A naturally occurring carbapenem, thienamycin, was first discovered in Streptomyces cattleya. This diagram shows how a simple carbapenem, carbapenem-3-carboxylate, is synthesized from malonyl-CoA and pyrroline-5-carboxylate. For structurally complex carbapenems, such as thienamycin, olivanic acid, epi-thienamycin and carbapenems of the OA-6129 group, uncertainty remains about the mechanism and timing for the inversion of the C-5 carbapenam bridgehead, the desaturation of the C-2/C-3 bond and the attachment of the C-2 and C-6 side chains.
